Organism: Atlanticothrix silvestris CENA357. Proteins placed by automatic annotation (unreviewed entries).

Sub-pathway: isopentenyl diphosphate from 1-deoxy-D-xylulose 5-phosphate
Step 1 of 6: 1-deoxy-D-xylulose-5-phosphate reductoisomerase (EC 1.1.1.267). Genes: dxr (I8751_12130, A0A8J7L5I2)
  2-C-methyl-D-erythritol 4-phosphate + NADP(+) = 1-deoxy-D-xylulose 5-phosphate + NADPH + H(+) [RHEA:13717]
Step 2 of 6: 2-C-methyl-D-erythritol 4-phosphate cytidylyltransferase (EC 2.7.7.60). Genes: ispD (I8751_09095, A0A8J7HGM5)
  2-C-methyl-D-erythritol 4-phosphate + CTP + H(+) = 4-CDP-2-C-methyl-D-erythritol + diphosphate [RHEA:13429]
Step 3 of 6: 4-(cytidine 5'-diphospho)-2-C-methyl-D-erythritol kinase (EC 2.7.1.148). Genes: ispE (I8751_06805, A0A8J7H7F0)
  4-CDP-2-C-methyl-D-erythritol + ATP = 4-CDP-2-C-methyl-D-erythritol 2-phosphate + ADP + H(+) [RHEA:18437]
Step 4 of 6: 2-C-methyl-D-erythritol 2,4-cyclodiphosphate synthase (EC 4.6.1.12). Genes: ispF (I8751_18365, A0A8J7HFH9)
  4-CDP-2-C-methyl-D-erythritol 2-phosphate = 2-C-methyl-D-erythritol 2,4-cyclic diphosphate + CMP [RHEA:23864]
Step 5 of 6: (E)-4-hydroxy-3-methylbut-2-enyl-diphosphate synthase (ferredoxin) (EC 1.17.7.1). Genes: ispG (I8751_09135, A0A8J7HB24)
  (2E)-4-hydroxy-3-methylbut-2-enyl diphosphate + 2 oxidized [2Fe-2S]-[ferredoxin] + H2O = 2-C-methyl-D-erythritol 2,4-cyclic diphosphate + 2 reduced [2Fe-2S]-[ferredoxin] + H(+) [RHEA:26119]
Step 6 of 6: 4-hydroxy-3-methylbut-2-enyl diphosphate reductase (EC 1.17.7.4). Genes: ispH (I8751_15595, A0A8J7L3H8)
  dimethylallyl diphosphate + 2 oxidized [2Fe-2S]-[ferredoxin] + H2O = (2E)-4-hydroxy-3-methylbut-2-enyl diphosphate + 2 reduced [2Fe-2S]-[ferredoxin] + 2 H(+) [RHEA:24825]
  isopentenyl diphosphate + 2 oxidized [2Fe-2S]-[ferredoxin] + H2O = (2E)-4-hydroxy-3-methylbut-2-enyl diphosphate + 2 reduced [2Fe-2S]-[ferredoxin] + 2 H(+) [RHEA:24488]

Pathway: isopentenyl diphosphate biosynthesis via DXP pathway (isoprenoid biosynthesis) in Atlanticothrix silvestris CENA357.
